Ribosome biogenesis in eukaryotes - Isoptericola dokdonensis
KEGG pathway ido03008
Organism: Isoptericola dokdonensis (Prokaryotes > Bacteria > Actinomycetota > Isoptericola)
The steps and any description are KEGG's general ones. This genome's genes are matched to them by orthology.
Class: Genetic Information Processing > Translation

[Genes]
* rnc (I598_0142): Ribonuclease 3 [K03685; EC 3.1.26.3]
* orn (I598_1185): Oligoribonuclease [K13288; EC 3.1.-.-]
* I598_0807: RIO1 family protein [K07178; EC 2.7.11.1]
